# Riboflavin metabolism - Roseivivax sp. THAF197b
KEGG pathway rot00740
Organism: Roseivivax sp. THAF197b (Prokaryotes > Bacteria > Alphaproteobacteria > Roseivivax)
Genes are placed on KEGG's reference pathway by orthology. The organism may not use every step.
Class: Metabolism > Metabolism of cofactors and vitamins

## Riboflavin biosynthesis, plants and bacteria, GTP => riboflavin/FMN/FAD (module M00125, partly present)
1. GTP => 2,5-Diamino-6-(5-phospho-D-ribosylamino)pyrimidin-4(3H)-one. GTP + 4 H2O <=> Formate + 2,5-Diamino-6-(5-phospho-D-ribosylamino)pyrimidin-4(3H)-one + 2 Orthophosphate (R00425, EC 3.5.4.25). Catalysed by GTP cyclohydrolase II: ribA1 (FIV09_03120), ribA2 (FIV09_16205); 3,4-dihydroxy 2-butanone 4-phosphate synthase / GTP cyclohydrolase II: ribBA (FIV09_03850).
2. 2,5-Diamino-6-(5-phospho-D-ribosylamino)pyrimidin-4(3H)-one => 5-Amino-6-(5'-phosphoribosylamino)uracil. 2,5-Diamino-6-(5-phospho-D-ribosylamino)pyrimidin-4(3H)-one + H2O <=> 5-Amino-6-(5'-phosphoribosylamino)uracil + Ammonia (R03459, EC 3.5.4.26). Catalysed by diaminohydroxyphosphoribosylaminopyrimidine deaminase / 5-amino-6-(5-phosphoribosylamino)uracil reductase: ribD2 (FIV09_13485).
3. 5-Amino-6-(5'-phosphoribosylamino)uracil => 5-Amino-6-(5'-phospho-D-ribitylamino)uracil. 5-Amino-6-(5'-phospho-D-ribitylamino)uracil + NADP+ <=> 5-Amino-6-(5'-phosphoribosylamino)uracil + NADPH + H+ (R03458, EC 1.1.1.193). Catalysed by diaminohydroxyphosphoribosylaminopyrimidine deaminase / 5-amino-6-(5-phosphoribosylamino)uracil reductase: ribD2.
4. 5-Amino-6-(5'-phospho-D-ribitylamino)uracil => 5-Amino-6-(1-D-ribitylamino)uracil. Reaction R07280. No gene is listed for this step.
5. New starting compound: D-Ribulose 5-phosphate => L-3,4-Dihydroxybutan-2-one 4-phosphate. D-Ribulose 5-phosphate <=> L-3,4-Dihydroxybutan-2-one 4-phosphate + Formate (R07281, EC 4.1.99.12). Catalysed by 3,4-dihydroxy 2-butanone 4-phosphate synthase / GTP cyclohydrolase II: ribBA.
6. 5-Amino-6-(1-D-ribitylamino)uracil + L-3,4-Dihydroxybutan-2-one 4-phosphate => 6,7-Dimethyl-8-(D-ribityl)lumazine. 5-Amino-6-(1-D-ribitylamino)uracil + L-3,4-Dihydroxybutan-2-one 4-phosphate <=> 6,7-Dimethyl-8-(D-ribityl)lumazine + 2 H2O + Orthophosphate (R04457, EC 2.5.1.78). Catalysed by 6,7-dimethyl-8-ribityllumazine synthase: ribH1 (FIV09_03855).
7. 6,7-Dimethyl-8-(D-ribityl)lumazine => Riboflavin. 2 6,7-Dimethyl-8-(D-ribityl)lumazine <=> Riboflavin + 5-Amino-6-(1-D-ribitylamino)uracil (R00066, EC 2.5.1.9). Catalysed by riboflavin synthase: ribE (FIV09_13465).
8. Riboflavin => FMN. ATP + Riboflavin <=> ADP + FMN (R00549, EC 2.7.1.26). Catalysed by riboflavin kinase / FMN adenylyltransferase: ribF (FIV09_16665).
9. FMN => FAD. ATP + FMN <=> Diphosphate + FAD (R00161, EC 2.7.7.2). Catalysed by riboflavin kinase / FMN adenylyltransferase: ribF.

## Further reactions
  Dimethylallyl diphosphate => Dimethylallyl phosphate. Dimethylallyl diphosphate + H2O <=> Dimethylallyl phosphate + Orthophosphate (R12896, EC 3.6.1.-). Catalysed by ADP-ribose diphosphatase: nudF (FIV09_06255).
  Prenol => Dimethylallyl phosphate. Prenol + ATP <=> Dimethylallyl phosphate + ADP (R12897, EC 2.7.1.-). Catalysed by hydroxyethylthiazole kinase: thiM (FIV09_13150).

## Compounds on the reference map, across all species
FAD; GTP; FMN; D-Ribulose 5-phosphate; Dimethylallyl diphosphate; Riboflavin; Ribitol; Reduced riboflavin; 5-Amino-6-(5'-phosphoribosylamino)uracil; 2,5-Diamino-6-(5-phospho-D-ribosylamino)pyrimidin-4(3H)-one; FADH2; Prenol; Lumichrome; Reduced FMN; Dimethylbenzimidazole; 6,7-Dimethyl-8-(D-ribityl)lumazine; 5-Amino-6-(5'-phospho-D-ribitylamino)uracil; 5-Amino-6-(1-D-ribitylamino)uracil; 7-Hydroxy-6-methyl-8-ribityllumazine; L-3,4-Dihydroxybutan-2-one 4-phosphate; 2-Amino-5-formylamino-6-(5-phospho-D-ribosylamino)pyrimidin-4(3H)-one; 2,5-Diamino-6-(5-phospho-D-ribitylamino)pyrimidin-4(3H)-one; Dimethylallyl phosphate; Prenylated FMNH2

## Related pathways
  Pentose phosphate pathway; Pentose and glucuronate interconversions; Purine metabolism; Porphyrin metabolism; Terpenoid backbone biosynthesis
